Protein homeostasis > autophagy > phagophore expansion > ATG8-phosphatidylethanolamine conjugation system > ubiquitin-fold protein (ATG8)
Avicennia marina, MapMan bin assignment (PLAZA 5.0)

Identifier: 19.3.3.4.1
Parent bin: Protein homeostasis > autophagy > phagophore expansion > ATG8-phosphatidylethanolamine conjugation system

Genes assigned to this bin (8):
MSTRG.14438, MSTRG.15991, MSTRG.12981, MSTRG.15141, MSTRG.7206, MSTRG.1944, MSTRG.18065, MSTRG.6928
